Coenzyme A biosynthesis in Streptococcus hyointestinalis

Class: Cofactor biosynthesis. Proteins placed by automatic annotation (unreviewed entries).

Sub-pathway: CoA from (R)-pantothenate
Step 1 of 5: pantothenate kinase (EC 2.7.1.33). Genes: coaA (NCTC12224_01742, A0A380KD94)
  (R)-pantothenate + ATP = (R)-4'-phosphopantothenate + ADP + H(+) [RHEA:16373]
Step 4 of 5: pantetheine-phosphate adenylyltransferase (EC 2.7.7.3). Genes: coaD (NCTC12224_02162, A0A380KFC3)
  (R)-4'-phosphopantetheine + ATP + H(+) = 3'-dephospho-CoA + diphosphate [RHEA:19801]
Step 5 of 5: dephospho-CoA kinase (EC 2.7.1.24). Genes: coaE (NCTC12224_00914, A0A380K8B3)
  3'-dephospho-CoA + ATP = ADP + CoA + H(+) [RHEA:18245]
